# RNA processing > ribonuclease activities > RNA-dependent RNase P complex > component RPP14/POP5

Organism: Schrenkiella parvula
Source: MapMan bin assignment (PLAZA 5.0)

Genes assigned to this bin (2):
- Sp1g03470
- Sp4g14630

Identifier: 16.6.3.5
Parent bin: RNA processing > ribonuclease activities > RNA-dependent RNase P complex
